Ciclev10006902m.g targets
Citrus clementina, PlantRegMap

Method: promoter scan with the factor's binding motif, no further support

Genes with the motif in their promoter (414):
Ciclev10000316m.g Ciclev10000537m.g Ciclev10000836m.g Ciclev10001032m.g Ciclev10001108m.g Ciclev10001120m.g Ciclev10001264m.g Ciclev10001295m.g Ciclev10001412m.g Ciclev10001563m.g Ciclev10001645m.g Ciclev10001840m.g Ciclev10001965m.g Ciclev10001993m.g Ciclev10001996m.g Ciclev10002007m.g Ciclev10002010m.g Ciclev10002029m.g Ciclev10002181m.g Ciclev10002532m.g Ciclev10002611m.g Ciclev10002671m.g Ciclev10002696m.g Ciclev10002768m.g Ciclev10002776m.g
Ciclev10002850m.g Ciclev10002895m.g Ciclev10002916m.g Ciclev10003055m.g Ciclev10003063m.g Ciclev10003125m.g Ciclev10003186m.g Ciclev10003190m.g Ciclev10003259m.g Ciclev10003280m.g Ciclev10003298m.g Ciclev10003336m.g Ciclev10003371m.g Ciclev10003400m.g Ciclev10003415m.g Ciclev10003438m.g Ciclev10003457m.g Ciclev10003506m.g Ciclev10003544m.g Ciclev10003649m.g Ciclev10003689m.g Ciclev10003690m.g Ciclev10003767m.g Ciclev10003791m.g Ciclev10003906m.g
Ciclev10003939m.g Ciclev10003969m.g Ciclev10004313m.g Ciclev10004372m.g Ciclev10004456m.g Ciclev10004635m.g Ciclev10004786m.g Ciclev10005073m.g Ciclev10005076m.g Ciclev10005101m.g Ciclev10005195m.g Ciclev10005403m.g Ciclev10005485m.g Ciclev10005534m.g Ciclev10005682m.g Ciclev10005743m.g Ciclev10005884m.g Ciclev10006067m.g Ciclev10006092m.g Ciclev10006135m.g Ciclev10006241m.g Ciclev10006429m.g Ciclev10006705m.g Ciclev10006732m.g Ciclev10006909m.g
Ciclev10006949m.g Ciclev10006972m.g Ciclev10007066m.g Ciclev10007079m.g Ciclev10007097m.g Ciclev10007165m.g Ciclev10007267m.g Ciclev10007284m.g Ciclev10007312m.g Ciclev10007338m.g Ciclev10007583m.g Ciclev10007633m.g Ciclev10007657m.g Ciclev10007706m.g Ciclev10007741m.g Ciclev10007833m.g Ciclev10007841m.g Ciclev10007850m.g Ciclev10007859m.g Ciclev10007894m.g Ciclev10007963m.g Ciclev10008006m.g Ciclev10008034m.g Ciclev10008520m.g Ciclev10008537m.g
Ciclev10008543m.g Ciclev10008617m.g Ciclev10008685m.g Ciclev10008714m.g Ciclev10008907m.g Ciclev10008946m.g Ciclev10009114m.g Ciclev10009172m.g Ciclev10009281m.g Ciclev10009402m.g Ciclev10009487m.g Ciclev10009494m.g Ciclev10009569m.g Ciclev10009876m.g Ciclev10009902m.g Ciclev10009975m.g Ciclev10010049m.g Ciclev10010068m.g Ciclev10010194m.g Ciclev10010206m.g Ciclev10010330m.g Ciclev10010482m.g Ciclev10010531m.g Ciclev10010560m.g Ciclev10010594m.g
Ciclev10010601m.g Ciclev10010651m.g Ciclev10010706m.g Ciclev10010727m.g Ciclev10010769m.g Ciclev10010793m.g Ciclev10010809m.g Ciclev10010843m.g Ciclev10011033m.g Ciclev10011054m.g Ciclev10011057m.g Ciclev10011108m.g Ciclev10011169m.g Ciclev10011186m.g Ciclev10011260m.g Ciclev10011391m.g Ciclev10011410m.g Ciclev10011623m.g Ciclev10011633m.g Ciclev10011684m.g Ciclev10012043m.g Ciclev10012053m.g Ciclev10012109m.g Ciclev10012224m.g Ciclev10012227m.g
Ciclev10012290m.g Ciclev10012292m.g Ciclev10012494m.g Ciclev10012549m.g Ciclev10012619m.g Ciclev10012682m.g Ciclev10012700m.g Ciclev10012704m.g Ciclev10012758m.g Ciclev10012845m.g Ciclev10012857m.g Ciclev10012877m.g Ciclev10012953m.g Ciclev10012964m.g Ciclev10012981m.g Ciclev10013019m.g Ciclev10013026m.g Ciclev10013218m.g Ciclev10013250m.g Ciclev10013405m.g Ciclev10013417m.g Ciclev10013547m.g Ciclev10013562m.g Ciclev10013590m.g Ciclev10013633m.g
Ciclev10013673m.g Ciclev10013710m.g Ciclev10013720m.g Ciclev10013795m.g Ciclev10013797m.g Ciclev10013917m.g Ciclev10014022m.g Ciclev10014071m.g Ciclev10014144m.g Ciclev10014153m.g Ciclev10014316m.g Ciclev10014640m.g Ciclev10014751m.g Ciclev10014811m.g Ciclev10014888m.g Ciclev10014955m.g Ciclev10014974m.g Ciclev10014979m.g Ciclev10015029m.g Ciclev10015214m.g Ciclev10015255m.g Ciclev10015385m.g Ciclev10015563m.g Ciclev10015622m.g Ciclev10015642m.g
Ciclev10015647m.g Ciclev10015668m.g Ciclev10015764m.g Ciclev10015820m.g Ciclev10015934m.g Ciclev10015947m.g Ciclev10016008m.g Ciclev10016060m.g Ciclev10016102m.g Ciclev10016124m.g Ciclev10016167m.g Ciclev10016248m.g Ciclev10016256m.g Ciclev10016285m.g Ciclev10016302m.g Ciclev10016370m.g Ciclev10016385m.g Ciclev10016395m.g Ciclev10016570m.g Ciclev10016592m.g Ciclev10016673m.g Ciclev10016692m.g Ciclev10016707m.g Ciclev10016727m.g Ciclev10016782m.g
Ciclev10016863m.g Ciclev10016919m.g Ciclev10017190m.g Ciclev10017262m.g Ciclev10017334m.g Ciclev10017400m.g Ciclev10017401m.g Ciclev10017447m.g Ciclev10017479m.g Ciclev10017555m.g Ciclev10017612m.g Ciclev10017662m.g Ciclev10017702m.g Ciclev10017731m.g Ciclev10017732m.g Ciclev10017733m.g Ciclev10017830m.g Ciclev10017964m.g Ciclev10018111m.g Ciclev10018121m.g Ciclev10018200m.g Ciclev10018204m.g Ciclev10018268m.g Ciclev10018308m.g Ciclev10018378m.g
Ciclev10018419m.g Ciclev10018528m.g Ciclev10018766m.g Ciclev10018875m.g Ciclev10018908m.g Ciclev10018929m.g Ciclev10018941m.g Ciclev10019038m.g Ciclev10019063m.g Ciclev10019095m.g Ciclev10019303m.g Ciclev10019359m.g Ciclev10019431m.g Ciclev10019462m.g Ciclev10019589m.g Ciclev10019950m.g Ciclev10020096m.g Ciclev10020133m.g Ciclev10020147m.g Ciclev10020262m.g Ciclev10020358m.g Ciclev10020718m.g Ciclev10021112m.g Ciclev10021191m.g Ciclev10021287m.g
Ciclev10021502m.g Ciclev10022104m.g Ciclev10022115m.g Ciclev10022130m.g Ciclev10022212m.g Ciclev10022412m.g Ciclev10022431m.g Ciclev10022651m.g Ciclev10022664m.g Ciclev10022673m.g Ciclev10022709m.g Ciclev10022799m.g Ciclev10022949m.g Ciclev10023029m.g Ciclev10023060m.g Ciclev10023108m.g Ciclev10023138m.g Ciclev10023161m.g Ciclev10023593m.g Ciclev10023597m.g Ciclev10023642m.g Ciclev10023656m.g Ciclev10023690m.g Ciclev10023722m.g Ciclev10023883m.g
Ciclev10023908m.g Ciclev10024058m.g Ciclev10024255m.g Ciclev10024308m.g Ciclev10024489m.g Ciclev10024525m.g Ciclev10024564m.g Ciclev10024571m.g Ciclev10024588m.g Ciclev10024600m.g Ciclev10024791m.g Ciclev10025009m.g Ciclev10025026m.g Ciclev10025475m.g Ciclev10025584m.g Ciclev10025845m.g Ciclev10025974m.g Ciclev10026096m.g Ciclev10026207m.g Ciclev10026366m.g Ciclev10026592m.g Ciclev10026643m.g Ciclev10026683m.g Ciclev10026746m.g Ciclev10027026m.g
Ciclev10027248m.g Ciclev10027274m.g Ciclev10027275m.g Ciclev10027325m.g Ciclev10027362m.g Ciclev10027497m.g Ciclev10027529m.g Ciclev10027538m.g Ciclev10027548m.g Ciclev10027549m.g Ciclev10027557m.g Ciclev10027581m.g Ciclev10027943m.g Ciclev10027981m.g Ciclev10028085m.g Ciclev10028156m.g Ciclev10028356m.g Ciclev10028502m.g Ciclev10028531m.g Ciclev10028640m.g Ciclev10028652m.g Ciclev10028672m.g Ciclev10028857m.g Ciclev10028910m.g Ciclev10029198m.g
Ciclev10029224m.g Ciclev10029251m.g Ciclev10029365m.g Ciclev10029369m.g Ciclev10029428m.g Ciclev10029437m.g Ciclev10029445m.g Ciclev10029451m.g Ciclev10029453m.g Ciclev10029465m.g Ciclev10029467m.g Ciclev10029495m.g Ciclev10029537m.g Ciclev10029560m.g Ciclev10029697m.g Ciclev10029706m.g Ciclev10029716m.g Ciclev10029811m.g Ciclev10029833m.g Ciclev10029872m.g Ciclev10029874m.g Ciclev10029988m.g Ciclev10030040m.g Ciclev10030073m.g Ciclev10030198m.g
Ciclev10030201m.g Ciclev10030385m.g Ciclev10030505m.g Ciclev10030550m.g Ciclev10030569m.g Ciclev10030744m.g Ciclev10030882m.g Ciclev10030928m.g Ciclev10030931m.g Ciclev10030973m.g Ciclev10031088m.g Ciclev10031165m.g Ciclev10031311m.g Ciclev10031371m.g Ciclev10031514m.g Ciclev10031530m.g Ciclev10031823m.g Ciclev10031858m.g Ciclev10031893m.g Ciclev10031994m.g Ciclev10032029m.g Ciclev10032088m.g Ciclev10032374m.g Ciclev10032470m.g Ciclev10032639m.g
Ciclev10032648m.g Ciclev10032901m.g Ciclev10032918m.g Ciclev10032931m.g Ciclev10032949m.g Ciclev10033145m.g Ciclev10033291m.g Ciclev10033341m.g Ciclev10033351m.g Ciclev10033503m.g Ciclev10033533m.g Ciclev10033622m.g Ciclev10033668m.g Ciclev10033956m.g
